Organism: Streptosporangium album. Proteins placed by automatic annotation (unreviewed entries).

Sub-pathway: N(2)-acetyl-L-ornithine from L-glutamate
Step 1 of 4: amino-acid N-acetyltransferase (EC 2.3.1.1); glutamate N-acetyltransferase (EC 2.3.1.35). Genes: argJ (FHR32_006697, A0A7W7S3J0)
  L-glutamate + acetyl-CoA = N-acetyl-L-glutamate + CoA + H(+) [RHEA:24292]
  N(2)-acetyl-L-ornithine + L-glutamate = N-acetyl-L-glutamate + L-ornithine [RHEA:15349]
Step 2 of 4: acetylglutamate kinase (EC 2.7.2.8). Genes: argB (FHR32_006696, A0A7W7S1S5)
  N-acetyl-L-glutamate + ATP = N-acetyl-L-glutamyl 5-phosphate + ADP [RHEA:14629]
Step 3 of 4: N-acetyl-gamma-glutamyl-phosphate reductase (EC 1.2.1.38). Genes: argC (FHR32_006698, A0A7W7WC70)
  N-acetyl-L-glutamate 5-semialdehyde + phosphate + NADP(+) = N-acetyl-L-glutamyl 5-phosphate + NADPH + H(+) [RHEA:21588]
Step 4 of 4: acetylornithine transaminase (EC 2.6.1.11). Genes: argD (FHR32_006695, A0A7W7S1Q3)
  N(2)-acetyl-L-ornithine + 2-oxoglutarate = N-acetyl-L-glutamate 5-semialdehyde + L-glutamate [RHEA:18049]

Sub-pathway: carbamoyl phosphate from bicarbonate
Step 1 of 1: carbamoyl-phosphate synthase (glutamine-hydrolyzing) (EC 6.3.5.5). Genes: carA (FHR32_005767, A0A7W7S093)
  hydrogencarbonate + L-glutamine + 2 ATP + H2O = carbamoyl phosphate + L-glutamate + 2 ADP + phosphate + 2 H(+) [RHEA:18633]
  L-glutamine + H2O = L-glutamate + NH4(+) [RHEA:15889]
Step 1 of 1: carbamoyl-phosphate synthase (glutamine-hydrolyzing) (EC 6.3.5.5); carbamoyl-phosphate synthase (ammonia) (EC 6.3.4.16). Genes: carB (FHR32_005768, A0A7W7S004)
  hydrogencarbonate + L-glutamine + 2 ATP + H2O = carbamoyl phosphate + L-glutamate + 2 ADP + phosphate + 2 H(+) [RHEA:18633]
  hydrogencarbonate + NH4(+) + 2 ATP = carbamoyl phosphate + 2 ADP + phosphate + 2 H(+) [RHEA:18029]

Sub-pathway: L-arginine from L-ornithine and carbamoyl phosphate
Step 2 of 3: argininosuccinate synthase (EC 6.3.4.5). Genes: argG (FHR32_000147, A0A7W7RQ46), argG (FHR32_006692, A0A7W7S1T3)
  L-citrulline + L-aspartate + ATP = 2-(N(omega)-L-arginino)succinate + AMP + diphosphate + H(+) [RHEA:10932]
Step 3 of 3: argininosuccinate lyase (EC 4.3.2.1). Genes: argH (FHR32_006691, A0A7W7S205)
  2-(N(omega)-L-arginino)succinate = fumarate + L-arginine [RHEA:24020]

Not placed at a step:
Other members. Genes: argR (FHR32_006693, A0A7W7S2J2)

Pathway: L-arginine biosynthesis (amino-acid biosynthesis) in Streptosporangium album.
